One subsystem of AGORA2 Selenomonas bovis DSM 23594, a genome-scale metabolic model of Selenomonas bovis DSM 23594, version 2.01: 4 reactions and 4 genes.

1. adenosylmethionine-8-amino-7-oxononanoate transaminase, EC 2.6.1.62
   8-Amino-7-oxononanoate + S-Adenosyl-L-methionine ⇌ S-Adenosyl-4-methylthio-2-oxobutanoate + 7,8-Diaminononanoate  (cytosol)
   Genes: F599_RS0106270

2. dethiobiotin synthase, EC 6.3.3.3
   ATP + CO2 + 7,8-Diaminononanoate → ADP + Dethiobiotin + 3 H+ + phosphate  (cytosol)
   Genes: F599_RS0106275

3. Biotin synthase, EC 2.8.1.6
   S-Adenosyl-L-methionine + Dethiobiotin + Sulfur → Biotin + 5-Deoxyadenosine + H+ + L-methionine  (cytosol)
   Genes: F599_RS0100010

4. biotin-carboxyl-carrier-protein:carbon-dioxide ligase (ADP-forming)
   Holocarboxylase (biotin covalent bound to Lys residue of apoC) + ATP + Bicarbonate → ADP + Carboxybiotin-carboxyl-carrier protein + H+ + phosphate  (cytosol)
   Genes: unknown gene and F599_RS0102150 and unknown genes

Subsystem: Biotin metabolism